NAD(+) biosynthesis in Zobellia galactanivorans

Class: Cofactor biosynthesis. Proteins placed by automatic annotation (unreviewed entries).

Sub-pathway: quinolinate from L-kynurenine
Step 1 of 3: kynurenine 3-monooxygenase (EC 1.14.13.9). Genes: kmoA (zobellia_717, G0L1L4)
  L-kynurenine + NADPH + O2 + H(+) = 3-hydroxy-L-kynurenine + NADP(+) + H2O [RHEA:20545]
Step 2 of 3: kynureninase (EC 3.7.1.3). Genes: kynU (zobellia_722, G0L1L7)
  L-kynurenine + H2O = anthranilate + L-alanine + H(+) [RHEA:16813]
  3-hydroxy-L-kynurenine + H2O = 3-hydroxyanthranilate + L-alanine + H(+) [RHEA:25143]
Step 3 of 3: 3-hydroxyanthranilate 3,4-dioxygenase (EC 1.13.11.6). Genes: nbaC (zobellia_1477, G0L3W9)
  3-hydroxyanthranilate + O2 = (2Z,4Z)-2-amino-3-carboxymuconate 6-semialdehyde [RHEA:17953]

Sub-pathway: nicotinate D-ribonucleotide from quinolinate
Step 1 of 1: nicotinate-nucleotide diphosphorylase (carboxylating) (EC 2.4.2.19). Genes: nadC (zobellia_32, G0LCX3)
  nicotinate beta-D-ribonucleotide + CO2 + diphosphate = quinolinate + 5-phospho-alpha-D-ribose 1-diphosphate + 2 H(+) [RHEA:12733]

Sub-pathway: deamido-NAD(+) from nicotinate D-ribonucleotide
Step 1 of 1: nicotinate-nucleotide adenylyltransferase (EC 2.7.7.18). Genes: nadD (zobellia_1927, G0LBD5)
  nicotinate beta-D-ribonucleotide + ATP + H(+) = deamido-NAD(+) + diphosphate [RHEA:22860]

Sub-pathway: NAD(+) from deamido-NAD(+) (ammonia route)
Step 1 of 1: NAD(+) synthase (EC 6.3.1.5). Genes: nadE (zobellia_810, G0L219)
  deamido-NAD(+) + NH4(+) + ATP = AMP + diphosphate + NAD(+) + H(+) [RHEA:21188]
